EMBL GEMs Nonlabens sediminis NBRC 100970: Mannan Metabolism
Organism: Nonlabens sediminis NBRC 100970
3 reactions and 1 gene.
The model file names no subsystems; reactions are grouped by the subsystem or pathway that their identifiers have in BiGG, VMH, KEGG or MetaCyc, so a group may be only a fragment of its pathway.

1. Mannase
   H2O + Mannotetraose -> D-Mannose + Mannotriose (beta-1,4)  (cytosol)
   Genes: WP_085774949.1

2. Mannase
   H2O + Mannotriose (beta-1,4) -> D-Mannose + Mannobiose (beta-1,4)  (cytosol)
   Genes: WP_085774949.1

3. Mannase
   H2O + Mannobiose (beta-1,4) -> 2 D-Mannose  (cytosol)
   Genes: WP_085774949.1